Photorespiration

Organism: Aegilops tauschii
Source: Plant Reactome R-ATA-1119312; GO: photorespiration (GO:0009853)

Inferred computationally, by protein orthology, from the curated rice pathway; names of forms and residue numbers follow that pathway's proteins.

Parent pathway: Metabolism and regulation

Steps (the source gives no order; links and order are inferred where one step's product is used by another):

(1) glycolate+O2 -> glyoxylate+H2O2
glycolate → glyoxylate
Compartment: peroxisomal matrix
Catalyst: GLO, (S)-2-hydroxy-acid oxidase activity (EC 1.1.3.15)
Where:
  GLO = any of AET2Gv20565900, Homologues of Glycolate oxidase, LOC109734314, AET5Gv20989600
  Homologues of Glycolate oxidase = any of LOC109773709, LOC109744615
Followed by: step 4, step 2

(2) serine+glyoxylate -> glycine+hydroxypyruvate
L-Ser + glyoxylate → hydroxypyruvate + Gly
Compartment: peroxisomal matrix
Catalyst: AET7Gv20596600, L-serine:glyoxylate transaminase activity (EC 2.6.1.45)
Where:
  L-Ser = L-serine
  hydroxypyruvate = 3-hydroxypyruvic acid
  Gly = glycine
Followed by: step 3

(3) hydroxypyruvate+NADH -> glycerate+NAD+
hydroxypyruvate + NADH → glycerate + NAD+
Compartment: peroxisomal matrix
Catalyst: AET6Gv20002600, hydroxypyruvate reductase (NADH) activity (EC 1.1.1.29)
Where:
  glycerate = D-glyceric acid

(4) glyoxylate+glutamate -> glycine+alpha-ketoglutarate
L-Glu + glyoxylate → Gly + 2OG
Compartment: peroxisomal matrix
Catalyst: LOC109734653, glycine:2-oxoglutarate transaminase activity (EC 2.6.1.4)
Where:
  L-Glu = L-glutamic acid
  2OG = 2-oxoglutarate(2-)

(5) D-ribulose-1,5-bisphosphate+O2 -> 2-phosphoglycolate+3-phosphoglycerate
D-ribulose-1,5-bisphosphate + O2 → 2-phosphoglycolate + 3PG
Compartment: chloroplast
Catalyst: RuBisCO, ribulose-bisphosphate carboxylase activity (EC 4.1.1.39)
Where:
  D-ribulose-1,5-bisphosphate = D-ribose 1,5-bisphosphate
  2-phosphoglycolate = 2-phosphoglycolic acid
  3PG = 3-phosphonato-D-glycerate(3-)
  RuBisCO = complex of Homologues of rbcS, Homologues of rbcL
  Homologues of rbcS = any of LOC109754312, RBCS
  Homologues of rbcL = any of AET0Gv20072300, AET1Gv20469500
Followed by: step 6

(6) 2-phosphoglycolate+H2O -> glycolate+phosphate
2-phosphoglycolate + H2O → glycolate + phosphate
Compartment: chloroplast
Catalyst: LOC109782319, phosphoglycolate phosphatase activity (EC 3.1.3.18)
Where:
  glycolate = glycolic acid

(7) glycine+5,10-CH2-THF -> serine+THF
Gly + 5,10-methylene-THF → L-Ser + THF
Compartment: mitochondrial matrix
Where:
  5,10-methylene-THF = (6R)-5,10-methylenetetrahydrofolate(2-)
  THF = (6S)-5,6,7,8-tetrahydrofolate(2-)
Followed by: step 8

(8) glycine+NAD+THF -> 5,10-ch2-THF+CO2+NH3+NADH
Gly + NAD+ + THF → 5,10-methylene-THF + CO2 + NADH + NH3
Compartment: mitochondrial matrix
Catalyst: GDC, glycine dehydrogenase (decarboxylating) activity (EC 1.4.4.2)
Where:
  GDC = complex of LOC109773349, AET1Gv20166100, LOC109783847, AET2Gv21032800
Followed by: step 7

(9) glycerate+ATP -> 3-phosphoglycerate+ADP
glycerate + ATP → ADP + 3PG
Compartment: chloroplast

Members (17): AET0Gv20072300, AET1Gv20166100, AET1Gv20469500, AET2Gv20565900, AET2Gv21032800, AET5Gv20989600, AET6Gv20002600, AET7Gv20596600, LOC109734314, LOC109734653, LOC109744615, LOC109754312, LOC109773349, LOC109773709, LOC109782319, LOC109783847, RBCS